Golph3
Organism: Rattus norvegicus (translated from human by orthology)
Identifier: F7ERS2

Regulation collected from pathway and interaction resources:
1. Prkdc activates Golph3 [PhosphoSite, REACH, SIGNOR, Sparser, iPTMnet; PMID 24485452, 25550082, 25634214, 25691054, 28213314, 28942352, 32023813]
2. A6KCI3 activates Golph3 [SPIKE; PMID 12527906]
3. A0A0G2JSI8 regulates transcription of Golph3 [HTRIdb; PMID 20610535]
4. Myc (Myc proto-oncogene protein) induces transcription of Golph3 [DoRothEA-A, HTRI, HTRIdb, RegNetwork, TRED, DoRothEA confidence A; PMID 12747840]
5. Transcription factors without a cited paper, each regulates transcription of Golph3: A6KCI3 [ARACNe-GTEx, HOCOMOCO, RegNetwork, TRED, DoRothEA confidence B]
6. Binding partners, no direction known: A0A8I6A2X3 [HINT, IntAct, SPIKE; PMID 19837035, 24485452]; Gcnt1 [HINT, IntAct; PMID 23027862, 34473204]